4-hydroxybenzoate biosynthesis I (eukaryotes)

Organism: Drosophila melanogaster
Source: FlyCyc (gene list; steps from MetaCyc) (computationally predicted pathway/genome database)

Reactions in order:
1. L-tyrosine + 2-oxoglutarate <=> 3-(4-hydroxyphenyl)pyruvate + L-glutamate (EC 2.6.1.1, 2.6.1.57, 2.6.1.5, 2.6.1.27; TYROSINE-AMINOTRANSFERASE-RXN)
2. 3-(4-hydroxyphenyl)pyruvate + NADH + H+ => (R+)-3-(4-hydroxyphenyl)lactate + NAD+ (EC 1.1.1.110; HYDROXYPHENYLPYRUVATE-REDUCTASE-RXN)
3. (E)-4-coumaroyl-CoA + (R+)-3-(4-hydroxyphenyl)lactate <=> 4-coumarate + (R)-3-(4-hydroxyphenyl)lactoyl-CoA (EC 2.8.3.17; RXN-19897)
4. 4-coumarate + H2O => 4-hydroxybenzaldehyde + acetate (EC 3.7.1; RXN-8871)
5. 4-hydroxybenzaldehyde + NAD+ + H2O => 4-hydroxybenzoate + NADH + 2 H+ (EC 1.2.1.64; HYDROXYBENZALDEHYDE-OXIDATION-NAD-RXN)

Identifier: PWY-5754
Synonyms: p-hydroxybenzoate biosynthesis I (eukaryotes)
Pathway class: 4-Hydroxybenzoate Biosynthesis
Linked pathways: 4-hydroxybenzoate -> ubiquinol-6 biosynthesis from 4-hydroxybenzoate (eukaryotic); chorismate -> chorismate biosynthesis I
Expected taxonomic range: Eukaryota
